Regulon: GSMUA_Achr10G29970_001 targets
Species: Musa acuminata
Database: PlantRegMap
Method: promoter scan with the factor's binding motif, no further support

Genes with the motif in their promoter (540):
GSMUA_Achr10G00010_001, GSMUA_Achr10G00100_001, GSMUA_Achr10G00330_001, GSMUA_Achr10G01020_001, GSMUA_Achr10G04190_001, GSMUA_Achr10G04590_001, GSMUA_Achr10G05300_001, GSMUA_Achr10G05480_001, GSMUA_Achr10G06340_001, GSMUA_Achr10G06740_001, GSMUA_Achr10G07510_001, GSMUA_Achr10G07520_001, GSMUA_Achr10G08250_001, GSMUA_Achr10G09220_001, GSMUA_Achr10G10930_001, GSMUA_Achr10G12150_001, GSMUA_Achr10G12170_001, GSMUA_Achr10G12180_001, GSMUA_Achr10G15300_001, GSMUA_Achr10G15440_001, GSMUA_Achr10G15870_001, GSMUA_Achr10G16550_001, GSMUA_Achr10G16560_001, GSMUA_Achr10G17090_001, GSMUA_Achr10G20070_001,
GSMUA_Achr10G20470_001, GSMUA_Achr10G20610_001, GSMUA_Achr10G20630_001, GSMUA_Achr10G22320_001, GSMUA_Achr10G22740_001, GSMUA_Achr10G23180_001, GSMUA_Achr10G23580_001, GSMUA_Achr10G24520_001, GSMUA_Achr10G25150_001, GSMUA_Achr10G26050_001, GSMUA_Achr10G26080_001, GSMUA_Achr10G27730_001, GSMUA_Achr10G29840_001, GSMUA_Achr10G30000_001, GSMUA_Achr10G30470_001, GSMUA_Achr10G30510_001, GSMUA_Achr10G31470_001, GSMUA_Achr11G00520_001, GSMUA_Achr11G02820_001, GSMUA_Achr11G02880_001, GSMUA_Achr11G02990_001, GSMUA_Achr11G04310_001, GSMUA_Achr11G04490_001, GSMUA_Achr11G06950_001, GSMUA_Achr11G08000_001,
GSMUA_Achr11G08130_001, GSMUA_Achr11G08920_001, GSMUA_Achr11G09410_001, GSMUA_Achr11G10260_001, GSMUA_Achr11G10990_001, GSMUA_Achr11G11980_001, GSMUA_Achr11G12850_001, GSMUA_Achr11G14120_001, GSMUA_Achr11G14380_001, GSMUA_Achr11G14650_001, GSMUA_Achr11G14940_001, GSMUA_Achr11G15400_001, GSMUA_Achr11G15880_001, GSMUA_Achr11G15890_001, GSMUA_Achr11G18520_001, GSMUA_Achr11G20120_001, GSMUA_Achr11G20370_001, GSMUA_Achr11G20660_001, GSMUA_Achr11G21500_001, GSMUA_Achr11G21820_001, GSMUA_Achr11G24060_001, GSMUA_Achr11G24230_001, GSMUA_Achr11G25190_001, GSMUA_Achr1G00370_001, GSMUA_Achr1G01270_001,
GSMUA_Achr1G01370_001, GSMUA_Achr1G01930_001, GSMUA_Achr1G01940_001, GSMUA_Achr1G02900_001, GSMUA_Achr1G04070_001, GSMUA_Achr1G05040_001, GSMUA_Achr1G05240_001, GSMUA_Achr1G05900_001, GSMUA_Achr1G06970_001, GSMUA_Achr1G07280_001, GSMUA_Achr1G09100_001, GSMUA_Achr1G12810_001, GSMUA_Achr1G17520_001, GSMUA_Achr1G17840_001, GSMUA_Achr1G18080_001, GSMUA_Achr1G18890_001, GSMUA_Achr1G19840_001, GSMUA_Achr1G24060_001, GSMUA_Achr1G25300_001, GSMUA_Achr1G25590_001, GSMUA_Achr1G26020_001, GSMUA_Achr1G26350_001, GSMUA_Achr1G26520_001, GSMUA_Achr1G27300_001, GSMUA_Achr1G27590_001,
GSMUA_Achr1G27620_001, GSMUA_Achr1G28000_001, GSMUA_Achr1G28100_001, GSMUA_Achr2G00730_001, GSMUA_Achr2G00930_001, GSMUA_Achr2G01050_001, GSMUA_Achr2G01160_001, GSMUA_Achr2G01640_001, GSMUA_Achr2G02900_001, GSMUA_Achr2G03590_001, GSMUA_Achr2G03740_001, GSMUA_Achr2G03750_001, GSMUA_Achr2G04110_001, GSMUA_Achr2G04220_001, GSMUA_Achr2G04820_001, GSMUA_Achr2G05040_001, GSMUA_Achr2G05070_001, GSMUA_Achr2G05320_001, GSMUA_Achr2G06120_001, GSMUA_Achr2G06530_001, GSMUA_Achr2G07030_001, GSMUA_Achr2G07130_001, GSMUA_Achr2G07340_001, GSMUA_Achr2G07830_001, GSMUA_Achr2G08870_001,
GSMUA_Achr2G09900_001, GSMUA_Achr2G10070_001, GSMUA_Achr2G11670_001, GSMUA_Achr2G13192_001, GSMUA_Achr2G13320_001, GSMUA_Achr2G13370_001, GSMUA_Achr2G14490_001, GSMUA_Achr2G14900_001, GSMUA_Achr2G15540_001, GSMUA_Achr2G16220_001, GSMUA_Achr2G16240_001, GSMUA_Achr2G17900_001, GSMUA_Achr2G18580_001, GSMUA_Achr2G21000_001, GSMUA_Achr2G21630_001, GSMUA_Achr2G22170_001, GSMUA_Achr2G23030_001, GSMUA_Achr3G01880_001, GSMUA_Achr3G02170_001, GSMUA_Achr3G02260_001, GSMUA_Achr3G03600_001, GSMUA_Achr3G03640_001, GSMUA_Achr3G04460_001, GSMUA_Achr3G05130_001, GSMUA_Achr3G05760_001,
GSMUA_Achr3G05780_001, GSMUA_Achr3G05840_001, GSMUA_Achr3G07060_001, GSMUA_Achr3G07070_001, GSMUA_Achr3G08660_001, GSMUA_Achr3G08670_001, GSMUA_Achr3G09360_001, GSMUA_Achr3G09810_001, GSMUA_Achr3G09960_001, GSMUA_Achr3G10950_001, GSMUA_Achr3G13280_001, GSMUA_Achr3G14060_001, GSMUA_Achr3G15490_001, GSMUA_Achr3G16590_001, GSMUA_Achr3G17430_001, GSMUA_Achr3G17440_001, GSMUA_Achr3G20070_001, GSMUA_Achr3G20570_001, GSMUA_Achr3G21290_001, GSMUA_Achr3G22810_001, GSMUA_Achr3G23880_001, GSMUA_Achr3G24700_001, GSMUA_Achr3G24770_001, GSMUA_Achr3G25780_001, GSMUA_Achr3G26710_001,
GSMUA_Achr3G27260_001, GSMUA_Achr3G28650_001, GSMUA_Achr3G29630_001, GSMUA_Achr3G30660_001, GSMUA_Achr3G31940_001, GSMUA_Achr4G00440_001, GSMUA_Achr4G00560_001, GSMUA_Achr4G01260_001, GSMUA_Achr4G01390_001, GSMUA_Achr4G02590_001, GSMUA_Achr4G04810_001, GSMUA_Achr4G05120_001, GSMUA_Achr4G06500_001, GSMUA_Achr4G07520_001, GSMUA_Achr4G08280_001, GSMUA_Achr4G10342_001, GSMUA_Achr4G11190_001, GSMUA_Achr4G11330_001, GSMUA_Achr4G11760_001, GSMUA_Achr4G12590_001, GSMUA_Achr4G13520_001, GSMUA_Achr4G13570_001, GSMUA_Achr4G14110_001, GSMUA_Achr4G14470_001, GSMUA_Achr4G14510_001,
GSMUA_Achr4G14650_001, GSMUA_Achr4G15680_001, GSMUA_Achr4G15810_001, GSMUA_Achr4G16860_001, GSMUA_Achr4G16950_001, GSMUA_Achr4G17850_001, GSMUA_Achr4G17940_001, GSMUA_Achr4G18390_001, GSMUA_Achr4G18530_001, GSMUA_Achr4G18700_001, GSMUA_Achr4G21050_001, GSMUA_Achr4G21470_001, GSMUA_Achr4G22850_001, GSMUA_Achr4G23960_001, GSMUA_Achr4G24150_001, GSMUA_Achr4G24470_001, GSMUA_Achr4G24520_001, GSMUA_Achr4G25380_001, GSMUA_Achr4G25450_001, GSMUA_Achr4G28450_001, GSMUA_Achr4G28590_001, GSMUA_Achr4G29250_001, GSMUA_Achr4G30380_001, GSMUA_Achr4G30440_001, GSMUA_Achr4G30480_001,
GSMUA_Achr4G30630_001, GSMUA_Achr4G30990_001, GSMUA_Achr4G31820_001, GSMUA_Achr4G32090_001, GSMUA_Achr4G32130_001, GSMUA_Achr4G32230_001, GSMUA_Achr4G32860_001, GSMUA_Achr4G33070_001, GSMUA_Achr5G00060_001, GSMUA_Achr5G00510_001, GSMUA_Achr5G00570_001, GSMUA_Achr5G01460_001, GSMUA_Achr5G01750_001, GSMUA_Achr5G01870_001, GSMUA_Achr5G02110_001, GSMUA_Achr5G03620_001, GSMUA_Achr5G03750_001, GSMUA_Achr5G03890_001, GSMUA_Achr5G03950_001, GSMUA_Achr5G04450_001, GSMUA_Achr5G04650_001, GSMUA_Achr5G04960_001, GSMUA_Achr5G07280_001, GSMUA_Achr5G07610_001, GSMUA_Achr5G08050_001,
GSMUA_Achr5G08510_001, GSMUA_Achr5G08900_001, GSMUA_Achr5G09070_001, GSMUA_Achr5G09240_001, GSMUA_Achr5G10210_001, GSMUA_Achr5G12290_001, GSMUA_Achr5G12540_001, GSMUA_Achr5G14200_001, GSMUA_Achr5G14730_001, GSMUA_Achr5G14930_001, GSMUA_Achr5G15500_001, GSMUA_Achr5G16160_001, GSMUA_Achr5G16760_001, GSMUA_Achr5G17100_001, GSMUA_Achr5G18110_001, GSMUA_Achr5G19770_001, GSMUA_Achr5G19780_001, GSMUA_Achr5G20160_001, GSMUA_Achr5G21360_001, GSMUA_Achr5G21430_001, GSMUA_Achr5G21710_001, GSMUA_Achr5G22180_001, GSMUA_Achr5G22800_001, GSMUA_Achr5G22900_001, GSMUA_Achr5G24410_001,
GSMUA_Achr5G24420_001, GSMUA_Achr5G24430_001, GSMUA_Achr5G25210_001, GSMUA_Achr5G25420_001, GSMUA_Achr5G26780_001, GSMUA_Achr5G27760_001, GSMUA_Achr5G27770_001, GSMUA_Achr5G29470_001, GSMUA_Achr5G29520_001, GSMUA_Achr5G29740_001, GSMUA_Achr6G02260_001, GSMUA_Achr6G02690_001, GSMUA_Achr6G03970_001, GSMUA_Achr6G04320_001, GSMUA_Achr6G05550_001, GSMUA_Achr6G06170_001, GSMUA_Achr6G06370_001, GSMUA_Achr6G06780_001, GSMUA_Achr6G07120_001, GSMUA_Achr6G07250_001, GSMUA_Achr6G07930_001, GSMUA_Achr6G08720_001, GSMUA_Achr6G09750_001, GSMUA_Achr6G09760_001, GSMUA_Achr6G11820_001,
GSMUA_Achr6G13780_001, GSMUA_Achr6G15520_001, GSMUA_Achr6G15810_001, GSMUA_Achr6G16570_001, GSMUA_Achr6G17090_001, GSMUA_Achr6G17230_001, GSMUA_Achr6G19130_001, GSMUA_Achr6G19200_001, GSMUA_Achr6G19660_001, GSMUA_Achr6G19860_001, GSMUA_Achr6G20820_001, GSMUA_Achr6G21110_001, GSMUA_Achr6G21280_001, GSMUA_Achr6G22240_001, GSMUA_Achr6G26130_001, GSMUA_Achr6G28350_001, GSMUA_Achr6G28650_001, GSMUA_Achr6G28720_001, GSMUA_Achr6G29240_001, GSMUA_Achr6G30150_001, GSMUA_Achr6G30650_001, GSMUA_Achr6G30900_001, GSMUA_Achr6G30940_001, GSMUA_Achr6G31670_001, GSMUA_Achr6G31770_001,
GSMUA_Achr6G32290_001, GSMUA_Achr6G33000_001, GSMUA_Achr6G33810_001, GSMUA_Achr6G34970_001, GSMUA_Achr6G35100_001, GSMUA_Achr6G35110_001, GSMUA_Achr6G35590_001, GSMUA_Achr6G36960_001, GSMUA_Achr7G01180_001, GSMUA_Achr7G03530_001, GSMUA_Achr7G03580_001, GSMUA_Achr7G05040_001, GSMUA_Achr7G05050_001, GSMUA_Achr7G05800_001, GSMUA_Achr7G05880_001, GSMUA_Achr7G06210_001, GSMUA_Achr7G06220_001, GSMUA_Achr7G06410_001, GSMUA_Achr7G06870_001, GSMUA_Achr7G08040_001, GSMUA_Achr7G08730_001, GSMUA_Achr7G09280_001, GSMUA_Achr7G10040_001, GSMUA_Achr7G11360_001, GSMUA_Achr7G12200_001,
GSMUA_Achr7G13200_001, GSMUA_Achr7G13380_001, GSMUA_Achr7G13600_001, GSMUA_Achr7G14000_001, GSMUA_Achr7G15520_001, GSMUA_Achr7G15800_001, GSMUA_Achr7G16090_001, GSMUA_Achr7G16160_001, GSMUA_Achr7G17790_001, GSMUA_Achr7G18080_001, GSMUA_Achr7G18360_001, GSMUA_Achr7G18760_001, GSMUA_Achr7G19230_001, GSMUA_Achr7G19620_001, GSMUA_Achr7G20520_001, GSMUA_Achr7G20840_001, GSMUA_Achr7G21790_001, GSMUA_Achr7G22210_001, GSMUA_Achr7G22530_001, GSMUA_Achr7G22650_001, GSMUA_Achr7G24220_001, GSMUA_Achr7G24780_001, GSMUA_Achr7G26510_001, GSMUA_Achr7G26910_001, GSMUA_Achr7G27410_001,
GSMUA_Achr7G27580_001, GSMUA_Achr8G01010_001, GSMUA_Achr8G02140_001, GSMUA_Achr8G03000_001, GSMUA_Achr8G03870_001, GSMUA_Achr8G04120_001, GSMUA_Achr8G06210_001, GSMUA_Achr8G06470_001, GSMUA_Achr8G07120_001, GSMUA_Achr8G07180_001, GSMUA_Achr8G09280_001, GSMUA_Achr8G10140_001, GSMUA_Achr8G10430_001, GSMUA_Achr8G12710_001, GSMUA_Achr8G13460_001, GSMUA_Achr8G15310_001, GSMUA_Achr8G15420_001, GSMUA_Achr8G15460_001, GSMUA_Achr8G15490_001, GSMUA_Achr8G15590_001, GSMUA_Achr8G16360_001, GSMUA_Achr8G18330_001, GSMUA_Achr8G18420_001, GSMUA_Achr8G19480_001, GSMUA_Achr8G19830_001,
GSMUA_Achr8G20100_001, GSMUA_Achr8G21460_001, GSMUA_Achr8G21770_001, GSMUA_Achr8G21930_001, GSMUA_Achr8G22080_001, GSMUA_Achr8G23310_001, GSMUA_Achr8G23510_001, GSMUA_Achr8G24150_001, GSMUA_Achr8G24360_001, GSMUA_Achr8G24530_001, GSMUA_Achr8G24840_001, GSMUA_Achr8G25880_001, GSMUA_Achr8G26840_001, GSMUA_Achr8G29200_001, GSMUA_Achr8G29310_001, GSMUA_Achr8G29320_001, GSMUA_Achr8G29560_001, GSMUA_Achr8G30020_001, GSMUA_Achr8G30190_001, GSMUA_Achr8G33150_001, GSMUA_Achr8G33470_001, GSMUA_Achr9G01620_001, GSMUA_Achr9G01640_001, GSMUA_Achr9G02600_001, GSMUA_Achr9G02650_001,
GSMUA_Achr9G02980_001, GSMUA_Achr9G03120_001, GSMUA_Achr9G03980_001, GSMUA_Achr9G05260_001, GSMUA_Achr9G05370_001, GSMUA_Achr9G05680_001, GSMUA_Achr9G06200_001, GSMUA_Achr9G06250_001, GSMUA_Achr9G07380_001, GSMUA_Achr9G08210_001, GSMUA_Achr9G08550_001, GSMUA_Achr9G10650_001, GSMUA_Achr9G11110_001, GSMUA_Achr9G11590_001, GSMUA_Achr9G12330_001, GSMUA_Achr9G12530_001, GSMUA_Achr9G12590_001, GSMUA_Achr9G14590_001, GSMUA_Achr9G14610_001, GSMUA_Achr9G14900_001, GSMUA_Achr9G15640_001, GSMUA_Achr9G16710_001, GSMUA_Achr9G18540_001, GSMUA_Achr9G19110_001, GSMUA_Achr9G19640_001,
GSMUA_Achr9G19650_001, GSMUA_Achr9G19660_001, GSMUA_Achr9G19980_001, GSMUA_Achr9G20380_001, GSMUA_Achr9G20520_001, GSMUA_Achr9G20730_001, GSMUA_Achr9G21470_001, GSMUA_Achr9G21530_001, GSMUA_Achr9G21570_001, GSMUA_Achr9G21980_001, GSMUA_Achr9G22220_001, GSMUA_Achr9G22840_001, GSMUA_Achr9G23010_001, GSMUA_Achr9G23610_001, GSMUA_Achr9G23830_001, GSMUA_Achr9G24100_001, GSMUA_Achr9G24150_001, GSMUA_Achr9G24420_001, GSMUA_Achr9G24450_001, GSMUA_Achr9G24530_001, GSMUA_Achr9G25290_001, GSMUA_Achr9G25390_001, GSMUA_Achr9G25920_001, GSMUA_Achr9G26860_001, GSMUA_Achr9G27240_001,
GSMUA_Achr9G27320_001, GSMUA_Achr9G27350_001, GSMUA_Achr9G27770_001, GSMUA_Achr9G28410_001, GSMUA_Achr9G29240_001, GSMUA_Achr9G30650_001, GSMUA_Achr9G30680_001, GSMUA_AchrUn_randomG02390_001, GSMUA_AchrUn_randomG02472_001, GSMUA_AchrUn_randomG03270_001, GSMUA_AchrUn_randomG03570_001, GSMUA_AchrUn_randomG03630_001, GSMUA_AchrUn_randomG03850_001, GSMUA_AchrUn_randomG05030_001, GSMUA_AchrUn_randomG05240_001, GSMUA_AchrUn_randomG05710_001, GSMUA_AchrUn_randomG05740_001, GSMUA_AchrUn_randomG05760_001, GSMUA_AchrUn_randomG05970_001, GSMUA_AchrUn_randomG06070_001, GSMUA_AchrUn_randomG06390_001, GSMUA_AchrUn_randomG06410_001, GSMUA_AchrUn_randomG06420_001, GSMUA_AchrUn_randomG06440_001, GSMUA_AchrUn_randomG08660_001,
GSMUA_AchrUn_randomG08760_001, GSMUA_AchrUn_randomG08960_001, GSMUA_AchrUn_randomG09050_001, GSMUA_AchrUn_randomG09064_001, GSMUA_AchrUn_randomG09720_001, GSMUA_AchrUn_randomG09770_001, GSMUA_AchrUn_randomG09780_001, GSMUA_AchrUn_randomG09790_001, GSMUA_AchrUn_randomG10390_001, GSMUA_AchrUn_randomG10740_001, GSMUA_AchrUn_randomG11120_001, GSMUA_AchrUn_randomG11850_001, GSMUA_AchrUn_randomG12850_001, GSMUA_AchrUn_randomG14080_001, GSMUA_AchrUn_randomG14310_001, GSMUA_AchrUn_randomG15120_001, GSMUA_AchrUn_randomG15590_001, GSMUA_AchrUn_randomG16170_001, GSMUA_AchrUn_randomG16700_001, GSMUA_AchrUn_randomG16970_001, GSMUA_AchrUn_randomG17820_001, GSMUA_AchrUn_randomG17890_001, GSMUA_AchrUn_randomG18260_001, GSMUA_AchrUn_randomG18713_001, GSMUA_AchrUn_randomG19270_001,
GSMUA_AchrUn_randomG19300_001, GSMUA_AchrUn_randomG19910_001, GSMUA_AchrUn_randomG20320_001, GSMUA_AchrUn_randomG21420_001, GSMUA_AchrUn_randomG22180_001, GSMUA_AchrUn_randomG23300_001, GSMUA_AchrUn_randomG24060_001, GSMUA_AchrUn_randomG24690_001, GSMUA_AchrUn_randomG25610_001, GSMUA_AchrUn_randomG26040_001, GSMUA_AchrUn_randomG26160_001, GSMUA_AchrUn_randomG26170_001, GSMUA_AchrUn_randomG26640_001, GSMUA_AchrUn_randomG26730_001, GSMUA_AchrUn_randomG26910_001
